Organism: Ureibacillus chungkukjangi. Proteins placed by automatic annotation (unreviewed entries).

Member: cytochrome-c oxidase (EC 7.1.1.9). Genes: BJ095_10576 (A0A318TR17)
  4 Fe(II)-[cytochrome c] + O2 + 8 H(+)(in) = 4 Fe(III)-[cytochrome c] + 2 H2O + 4 H(+)(out) [RHEA:11436]
  2 a quinol + O2 = 2 a quinone + 2 H2O [RHEA:55376]

Pathway: oxidative phosphorylation (energy metabolism) in Ureibacillus chungkukjangi.
